Propanoate metabolism - Bacteroides parvus
KEGG pathway bhum00640
Organism: Bacteroides parvus (Prokaryotes > Bacteria > Bacteroidota > Bacteroides)
Projected from a reference pathway through KEGG orthologs, so not all of it need apply to this organism.
Class: Metabolism > Carbohydrate metabolism

Propanoyl-CoA metabolism, propanoyl-CoA => succinyl-CoA (module M00741, partly present):
1) Propanoyl-CoA => (S)-Methylmalonyl-CoA. ATP + Propanoyl-CoA + HCO3- <=> ADP + Orthophosphate + (S)-Methylmalonyl-CoA (R01859, EC 6.4.1.3). Catalysed by propionyl-CoA carboxylase beta subunit: JXR92_012245.
2) (S)-Methylmalonyl-CoA <=> (R)-Methylmalonyl-CoA. (R)-Methylmalonyl-CoA <=> (S)-Methylmalonyl-CoA (R02765, EC 5.1.99.1). Catalysed by methylmalonyl-CoA/ethylmalonyl-CoA epimerase: mce (JXR92_009610).
3) (R)-Methylmalonyl-CoA <=> Succinyl-CoA (R00833, EC 5.4.99.2). Catalysed by methylmalonyl-CoA mutase: scpA (JXR92_017260), mutA (JXR92_017265).

Further reactions:
Oxaloacetate + Propanoyl-CoA <=> 2-Methylcitrate. 2-Methylcitrate + CoA <=> Propanoyl-CoA + Oxaloacetate + H2O (R00931, EC 2.3.3.5). Catalysed by 2-methylcitrate synthase: JXR92_017175.
(Z)-But-2-ene-1,2,3-tricarboxylate <=> (2S,3R)-3-Hydroxybutane-1,2,3-tricarboxylate. (2S,3R)-3-Hydroxybutane-1,2,3-tricarboxylate <=> (Z)-But-2-ene-1,2,3-tricarboxylate + H2O (R04425, EC 4.2.1.99). Catalysed by aconitate hydratase A / 2-methylisocitrate dehydratase: JXR92_017185.
Propanoyl-CoA <=> Propionyladenylate. Propionyladenylate + CoA <=> AMP + Propanoyl-CoA (R00926, EC 6.2.1.1). Catalysed by acetyl-CoA synthetase: JXR92_001855.
Propionyladenylate <=> Propanoate. ATP + Propanoate <=> Diphosphate + Propionyladenylate (R01354, EC 6.2.1.1). Catalysed by acetyl-CoA synthetase: JXR92_001855.
Propanoate <=> Propanoyl-CoA. ATP + Propanoate + CoA <=> ADP + Orthophosphate + Propanoyl-CoA (R00920, EC 6.2.1.13). Catalysed by acetate---CoA ligase (ADP-forming): JXR92_003240.
Propanoyl phosphate <=> Propanoyl-CoA. Propanoyl-CoA + Orthophosphate <=> Propanoyl phosphate + CoA (R00921, EC 2.3.1.8). Catalysed by phosphate acetyltransferase: pta (JXR92_002035).
2-Oxobutanoate <=> Propanoyl-CoA. 2-Oxobutanoate + CoA <=> Propanoyl-CoA + Formate (R06987, EC 2.3.1.54). Catalysed by formate C-acetyltransferase: pflB (JXR92_015345).
Enzyme N6-(dihydrolipoyl)lysine => Enzyme N6-(lipoyl)lysine. Enzyme N6-(dihydrolipoyl)lysine + NAD+ <=> Enzyme N6-(lipoyl)lysine + NADH + H+ (R07618, EC 1.8.1.4). Catalysed by dihydrolipoyl dehydrogenase: lpdA (JXR92_004015).
Propanoate <=> Propanoyl phosphate. ATP + Propanoate <=> ADP + Propanoyl phosphate (R01353, EC 2.7.2.1). Catalysed by acetate kinase: JXR92_002030.
Acetyl-CoA => Malonyl-CoA. ATP + Acetyl-CoA + HCO3- <=> ADP + Orthophosphate + Malonyl-CoA (R00742, EC 6.4.1.2). Catalysed by acetyl-CoA carboxylase, biotin carboxylase subunit: accC (JXR92_012235).
Glycerone phosphate => Methylglyoxal. Glycerone phosphate <=> Methylglyoxal + Orthophosphate (R01016, EC 4.2.3.3). Catalysed by methylglyoxal synthase: JXR92_000030, JXR92_001395.

Compounds on the reference map, across all species:
Acetyl-CoA; Oxaloacetate; Succinate; Thiamin diphosphate; Malonyl-CoA; Succinyl-CoA; beta-Alanine; Propanoyl-CoA; 2-Oxobutanoate; Glycerone phosphate; Propanoate; (S)-Lactate; 3-Oxopropanoate; (S)-Lactaldehyde; Propanal; Acrylic acid; Methylglyoxal; Propane-1,2-diol; (S)-Methylmalonyl-CoA; Propynoate; Lactoyl-CoA; Propenoyl-CoA; 3-Hydroxypropanoate; (R)-Methylmalonyl-CoA; Methylmalonate; 2-Methylcitrate; beta-Alanyl-CoA; Propanoyl phosphate; (Z)-But-2-ene-1,2,3-tricarboxylate; (2S,3R)-3-Hydroxybutane-1,2,3-tricarboxylate; Hydroxyacetone; 3-Hydroxypropionyl-CoA; Propane-1-ol; Propionyladenylate; 2-Hydroxybutanoic acid; 3-Oxopropionyl-CoA; (S)-Methylmalonate semialdehyde; Enzyme N6-(lipoyl)lysine; Enzyme N6-(dihydrolipoyl)lysine; 2-(alpha-Hydroxypropyl)thiamine diphosphate; Enzyme N6-(S-propyldihydrolipoyl)lysine; 2-Methyl-trans-aconitate

Related pathways:
Glycolysis / Gluconeogenesis; Citrate cycle (TCA cycle); Glycine, serine and threonine metabolism; Cysteine and methionine metabolism; Valine, leucine and isoleucine degradation; beta-Alanine metabolism; Pyruvate metabolism; C5-Branched dibasic acid metabolism; Pantothenate and CoA biosynthesis
